Organism: Clostridium magnum DSM 2767. Proteins placed by automatic annotation (unreviewed entries).

Sub-pathway: S-adenosyl-L-methionine from L-methionine
Step 1 of 1: methionine adenosyltransferase (EC 2.5.1.6). Genes: metK_2 (CLMAG_45930, A0A161YID4)
  L-methionine + ATP + H2O = S-adenosyl-L-methionine + phosphate + diphosphate [RHEA:21080]

Not placed at a step:
Other members. Genes: metK_1 (CLMAG_26560, A0A161YPV9)

Pathway: S-adenosyl-L-methionine biosynthesis (amino-acid biosynthesis) in Clostridium magnum DSM 2767.
